One subsystem of EMBL GEMs Jannaschia donghaensis CECT 7802, a genome-scale metabolic model of Jannaschia donghaensis CECT 7802: 56 reactions and 33 genes.
The model file names no subsystems; reactions are grouped by the subsystem or pathway that their identifiers have in BiGG, VMH, KEGG or MetaCyc, so a group may be only a fragment of its pathway.

1. Acyl-CoA dehydrogenase (butanoyl-CoA), EC 1.3.99.3
   Butanoyl-CoA + Flavin adenine dinucleotide oxidized <=> Crotonoyl-CoA + Flavin adenine dinucleotide reduced  (cytosol)
   Genes: WP_055082247.1 or WP_055085277.1 or WP_055085942.1 or WP_055087080.1 or WP_055087081.1

2. 3-hydroxyacyl-CoA dehydratase (3-hydroxybutanoyl-CoA), EC 4.2.1.55
   (S)-3-Hydroxybutanoyl-CoA <=> Crotonoyl-CoA + H2O  (cytosol)
   Genes: WP_055084169.1 or WP_055086729.1 or WP_055087083.1

3. Acyl-CoA dehydrogenase (hexanoyl-CoA), EC 1.3.99.3
   Flavin adenine dinucleotide oxidized + Hexanoyl-CoA (n-C6:0CoA) <=> Flavin adenine dinucleotide reduced + Trans-Hex-2-enoyl-CoA  (cytosol)
   Genes: WP_055082247.1 or WP_055085277.1 or WP_055085942.1 or WP_055087080.1 or WP_055087081.1

4. 3-hydroxyacyl-CoA dehydratase (3-hydroxyhexanoyl-CoA), EC 4.2.1.74
   (S)-3-Hydroxyhexanoyl-CoA <=> H2O + Trans-Hex-2-enoyl-CoA  (cytosol)
   Genes: WP_055083906.1 or WP_055084169.1 or WP_055086729.1

5. Acyl-CoA dehydrogenase (octanoyl-CoA), EC 1.3.99.3
   Flavin adenine dinucleotide oxidized + Octanoyl-CoA (n-C8:0CoA) <=> Flavin adenine dinucleotide reduced + Trans-Oct-2-enoyl-CoA  (cytosol)
   Genes: WP_055082247.1 or WP_055085277.1 or WP_055085942.1 or WP_055087080.1 or WP_055087081.1

6. 3-hydroxyacyl-CoA dehydratase (3-hydroxyoctanoyl-CoA), EC 4.2.1.74
   (S)-3-Hydroxyoctanoyl-CoA <=> H2O + Trans-Oct-2-enoyl-CoA  (cytosol)
   Genes: WP_055083906.1 or WP_055084169.1 or WP_055086729.1

7. Acyl-CoA dehydrogenase (dodecanoyl-CoA), EC 1.3.99.3
   Dodecanoyl-CoA (n-C12:0CoA) + Flavin adenine dinucleotide oxidized => Trans-Dodec-2-enoyl-CoA + Flavin adenine dinucleotide reduced  (cytosol)
   Genes: WP_055082247.1 or WP_055085277.1 or WP_055085942.1 or WP_055087080.1 or WP_055087081.1

8. 3-hydroxyacyl-CoA dehydratase (3-hydroxydodecanoyl-CoA), EC 4.2.1.74
   (S)-3-Hydroxydodecanoyl-CoA <=> Trans-Dodec-2-enoyl-CoA + H2O  (cytosol)
   Genes: WP_055084169.1 or WP_055086729.1

9. Acyl-CoA dehydrogenase (tetradecanoyl-CoA), EC 1.3.99.3
   Flavin adenine dinucleotide oxidized + Tetradecanoyl-CoA (n-C14:0CoA) <=> Flavin adenine dinucleotide reduced + Trans-Tetradec-2-enoyl-CoA  (cytosol)
   Genes: WP_055082247.1 or WP_055085277.1 or WP_055085942.1 or WP_055087080.1 or WP_055087081.1

10. 3-cis-2-trans-enoyl-CoA isomerase, EC 5.3.3.8
   Tetradecenoyl-CoA (n-C14:1CoA) <=> Trans-Tetradec-2-enoyl-CoA  (cytosol)
   Genes: WP_055086729.1 or WP_083480966.1

11. 3-hydroxyacyl-CoA dehydratase (3-hydroxytetradecanoyl-CoA), EC 4.2.1.74
   (S)-3-Hydroxytetradecanoyl-CoA <=> H2O + Trans-Tetradec-2-enoyl-CoA  (cytosol)
   Genes: WP_055083906.1 or WP_055084169.1 or WP_055086729.1

12. Acyl-CoA dehydrogenase (octadecanoyl-CoA)
   Flavin adenine dinucleotide oxidized + Stearoyl-CoA (n-C18:0CoA) <=> Flavin adenine dinucleotide reduced + Trans-Octadec-2-enoyl-CoA  (cytosol)
   Genes: WP_055082247.1 or WP_055085277.1 or WP_055085942.1 or WP_055087080.1 or WP_055087081.1

13. 3-cis-2-trans-enoyl-CoA isomerase, EC 5.3.3.8
   Octadecenoyl-CoA (n-C18:1CoA) <=> Trans-Octadec-2-enoyl-CoA  (cytosol)
   Genes: WP_055086729.1 or WP_083480966.1

14. 3-hydroxyacyl-CoA dehydratase (3-hydroxyoctadecanoyl-CoA), EC 4.2.1.134
   (S)-3-Hydroxyoctadecanoyl-CoA <=> H2O + Trans-Octadec-2-enoyl-CoA  (cytosol)
   Genes: WP_055086729.1

15. 3-cis-2-trans-enoyl-CoA isomerase, EC 5.3.3.8
   Hexadecenoyl-CoA (n-C16:1CoA) <=> Trans-Hexadec-2-enoyl-CoA  (cytosol)
   Genes: WP_055086729.1 or WP_083480966.1

16. Acyl-CoA dehydrogenase (hexadecanoyl-CoA), EC 1.3.99.3
   Flavin adenine dinucleotide oxidized + Palmitoyl-CoA (n-C16:0CoA) <=> Flavin adenine dinucleotide reduced + Trans-Hexadec-2-enoyl-CoA  (cytosol)
   Genes: WP_055082247.1 or WP_055085277.1 or WP_055085942.1 or WP_055087080.1 or WP_055087081.1

17. 3-hydroxyacyl-CoA dehydratase (3-hydroxyhexadecanoyl-CoA), EC 4.2.1.74
   (S)-3-Hydroxyhexadecanoyl-CoA <=> H2O + Trans-Hexadec-2-enoyl-CoA  (cytosol)
   Genes: WP_055083906.1 or WP_055084169.1 or WP_055086729.1

18. Acetyl-CoA C-acetyltransferase, EC 2.3.1.9
   2 Acetyl-CoA <=> Acetoacetyl-CoA + Coenzyme A  (cytosol)
   Genes: WP_055082443.1 or WP_055084203.1 or WP_055085936.1 or WP_055087082.1

19. 3-hydroxyacyl-CoA dehydrogenase (acetoacetyl-CoA), EC 1.1.1.35
   Acetoacetyl-CoA + H+ + Nicotinamide adenine dinucleotide - reduced <=> (S)-3-Hydroxybutanoyl-CoA + Nicotinamide adenine dinucleotide  (cytosol)
   Genes: WP_055085296.1

20. 3-hydroxyacyl-CoA dehydrogenase (acetoacetyl-CoA), EC 1.1.1.35
   (S)-3-Hydroxybutanoyl-CoA + Nicotinamide adenine dinucleotide => Acetoacetyl-CoA + H+ + Nicotinamide adenine dinucleotide - reduced  (cytosol)
   Genes: WP_055081865.1 or WP_055087083.1 or WP_083480966.1

21. 3-ketoacyl-CoA thiolase, EC 2.3.1.9
   Acetoacetyl-CoA + Coenzyme A => 2 Acetyl-CoA  (cytosol)
   Genes: WP_055084210.1

22. Acetyl-CoA C-acyltransferase (butanoyl-CoA) (r), EC 2.3.1.9
   Acetyl-CoA + Butanoyl-CoA <=> 3-Oxohexanoyl-CoA + Coenzyme A  (cytosol)
   Genes: WP_055082443.1 or WP_055085936.1

23. 3-hydroxyacyl-CoA dehydrogenase (3-oxohexanoyl-CoA), EC 1.1.1.35
   3-Oxohexanoyl-CoA + H+ + Nicotinamide adenine dinucleotide - reduced <=> (S)-3-Hydroxyhexanoyl-CoA + Nicotinamide adenine dinucleotide  (cytosol)
   Genes: WP_055085296.1

24. 3-hydroxyacyl-CoA dehydrogenase (3-oxohexanoyl-CoA), EC 1.1.1.35
   (S)-3-Hydroxyhexanoyl-CoA + Nicotinamide adenine dinucleotide => 3-Oxohexanoyl-CoA + H+ + Nicotinamide adenine dinucleotide - reduced  (cytosol)
   Genes: WP_055081865.1 or WP_083480966.1

25. Acetyl-CoA C-acyltransferase (hexanoyl-CoA) (r), EC 2.3.1.9
   Acetyl-CoA + Hexanoyl-CoA (n-C6:0CoA) <=> 3-Oxooctanoyl-CoA + Coenzyme A  (cytosol)
   Genes: WP_055085936.1

26. 3-hydroxyacyl-CoA dehydrogenase (3-oxooctanoyl-CoA), EC 1.1.1.35
   3-Oxooctanoyl-CoA + H+ + Nicotinamide adenine dinucleotide - reduced <=> (S)-3-Hydroxyoctanoyl-CoA + Nicotinamide adenine dinucleotide  (cytosol)
   Genes: WP_055085296.1

27. 3-hydroxyacyl-CoA dehydrogenase (3-oxooctanoyl-CoA), EC 1.1.1.35
   (S)-3-Hydroxyoctanoyl-CoA + Nicotinamide adenine dinucleotide => 3-Oxooctanoyl-CoA + H+ + Nicotinamide adenine dinucleotide - reduced  (cytosol)
   Genes: WP_055081865.1 or WP_083480966.1

28. Acetyl-CoA C-acyltransferase (octanoyl-CoA) (r), EC 2.3.1.9
   Acetyl-CoA + Octanoyl-CoA (n-C8:0CoA) <=> 3-Oxodecanoyl-CoA + Coenzyme A  (cytosol)
   Genes: WP_055085936.1

29. 3-hydroxyacyl-CoA dehydrogenase (3-oxodecanoyl-CoA), EC 1.1.1.35
   3-Oxodecanoyl-CoA + H+ + Nicotinamide adenine dinucleotide - reduced <=> (S)-3-Hydroxydecanoyl-CoA + Nicotinamide adenine dinucleotide  (cytosol)
   Genes: WP_055085296.1

30. 3-hydroxyacyl-CoA dehydratase (3-hydroxydecanoyl-CoA), EC 4.2.1.74
   (S)-3-Hydroxydecanoyl-CoA <=> Trans-Dec-2-enoyl-CoA + H2O  (cytosol)
   Genes: WP_055083906.1 or WP_055084169.1 or WP_055086729.1

31. Acyl-CoA dehydrogenase (decanoyl-CoA), EC 1.3.99.3
   Decanoyl-CoA (n-C10:0CoA) + Flavin adenine dinucleotide oxidized <=> Trans-Dec-2-enoyl-CoA + Flavin adenine dinucleotide reduced  (cytosol)
   Genes: WP_055082247.1 or WP_055085277.1 or WP_055085942.1 or WP_055087080.1 or WP_055087081.1

32. 3-hydroxyacyl-CoA dehydrogenase (3-oxodecanoyl-CoA), EC 1.1.1.35
   (S)-3-Hydroxydecanoyl-CoA + Nicotinamide adenine dinucleotide => 3-Oxodecanoyl-CoA + H+ + Nicotinamide adenine dinucleotide - reduced  (cytosol)
   Genes: WP_055081865.1 or WP_083480966.1

33. Acetyl-CoA C-acyltransferase (dodecanoyl-CoA) (r), EC 2.3.1.9
   Acetyl-CoA + Dodecanoyl-CoA (n-C12:0CoA) <=> 3-Oxotetradecanoyl-CoA + Coenzyme A  (cytosol)
   Genes: WP_055085936.1

34. 3-hydroxyacyl-CoA dehydrogenase (3-oxotetradecanoyl-CoA), EC 1.1.1.35
   3-Oxotetradecanoyl-CoA + H+ + Nicotinamide adenine dinucleotide - reduced <=> (S)-3-Hydroxytetradecanoyl-CoA + Nicotinamide adenine dinucleotide  (cytosol)
   Genes: WP_055085296.1

35. 3-hydroxyacyl-CoA dehydrogenase (3-oxotetradecanoyl-CoA), EC 1.1.1.35
   (S)-3-Hydroxytetradecanoyl-CoA + Nicotinamide adenine dinucleotide => 3-Oxotetradecanoyl-CoA + H+ + Nicotinamide adenine dinucleotide - reduced  (cytosol)
   Genes: WP_055081865.1 or WP_083480966.1

36. Acetyl-CoA C-acyltransferase (tetradecanoyl-CoA) (r), EC 2.3.1.9
   Acetyl-CoA + Tetradecanoyl-CoA (n-C14:0CoA) <=> 3-Oxohexadecanoyl-CoA + Coenzyme A  (cytosol)
   Genes: WP_055085936.1

37. 3-hydroxyacyl-CoA dehydrogenase (3-oxohexadecanoyl-CoA), EC 1.1.1.35
   3-Oxohexadecanoyl-CoA + H+ + Nicotinamide adenine dinucleotide - reduced <=> (S)-3-Hydroxyhexadecanoyl-CoA + Nicotinamide adenine dinucleotide  (cytosol)
   Genes: WP_055085296.1

38. 3-hydroxyacyl-CoA dehydrogenase (3-oxohexadecanoyl-CoA), EC 1.1.1.35
   (S)-3-Hydroxyhexadecanoyl-CoA + Nicotinamide adenine dinucleotide => 3-Oxohexadecanoyl-CoA + H+ + Nicotinamide adenine dinucleotide - reduced  (cytosol)
   Genes: WP_055081865.1 or WP_083480966.1

39. Acetyl-CoA acyltransferase (hexadecanoyl-CoA), (r)
   3-Oxooctadecanoyl-CoA + Coenzyme A <=> Acetyl-CoA + Palmitoyl-CoA (n-C16:0CoA)  (cytosol)
   Genes: WP_055085936.1

40. Acetyl-CoA carboxylase, EC 6.4.1.2
   Acetyl-CoA + ATP + Bicarbonate => ADP + H+ + Malonyl-CoA + Phosphate  (cytosol)
   Genes: WP_055082662.1 and WP_055082664.1 and WP_055083800.1 and WP_055087185.1

41. Malonyl-CoA-ACP transacylase, EC 2.3.1.86
   Acyl carrier protein + Malonyl-CoA <=> Coenzyme A + Malonyl-[acyl-carrier protein]  (cytosol)
   Genes: WP_055086692.1

42. Fatty acid biosynthesis (n-C12:0)
   Acetoacetyl-ACP + 14 H+ + 4 Malonyl-[acyl-carrier protein] + 10 Nicotinamide adenine dinucleotide phosphate - reduced => 4 Acyl carrier protein + 4 CO2 + Dodecanoyl-ACP (n-C12:0ACP) + 5 H2O + 10 Nicotinamide adenine dinucleotide phosphate  (cytosol)
   Genes: (WP_055082061.1 and WP_055082970.1 and WP_055086526.1 and WP_055086693.1) or (WP_055082061.1 and WP_055086526.1 and WP_055086684.1 and WP_055086693.1)

43. Acetyl-CoA ACP transacylase, EC 2.3.1.86
   Acyl carrier protein + Acetyl-CoA <=> Acetyl-ACP + Coenzyme A  (cytosol)
   Genes: WP_055082970.1 or WP_055085696.1 or WP_055086192.1 or (WP_055085696.1 and WP_055086694.1)

44. Beta-ketoacyl-ACP synthase, EC 2.3.1.86
   Acetyl-ACP + H+ + Malonyl-[acyl-carrier protein] => Acyl carrier protein + Acetoacetyl-ACP + CO2  (cytosol)
   Genes: WP_055082970.1 or WP_055085696.1 or WP_055086192.1 or WP_055086684.1 or (WP_055085696.1 and WP_055086192.1)

45. Fatty acid biosynthesis (n-C14:0)
   Acetoacetyl-ACP + 17 H+ + 5 Malonyl-[acyl-carrier protein] + 12 Nicotinamide adenine dinucleotide phosphate - reduced => 5 Acyl carrier protein + 5 CO2 + 6 H2O + Myristoyl-ACP (n-C14:0ACP) + 12 Nicotinamide adenine dinucleotide phosphate  (cytosol)
   Genes: (WP_055082061.1 and WP_055082970.1 and WP_055086526.1 and WP_055086693.1) or (WP_055082061.1 and WP_055086526.1 and WP_055086684.1 and WP_055086693.1)

46. Fatty acid biosynthesis (n-C16:0)
   Acetoacetyl-ACP + 20 H+ + 6 Malonyl-[acyl-carrier protein] + 14 Nicotinamide adenine dinucleotide phosphate - reduced => 6 Acyl carrier protein + 6 CO2 + 7 H2O + 14 Nicotinamide adenine dinucleotide phosphate + Palmitoyl-ACP (n-C16:0ACP)  (cytosol)
   Genes: (WP_055082061.1 and WP_055082970.1 and WP_055086526.1 and WP_055086693.1) or (WP_055082061.1 and WP_055086526.1 and WP_055086684.1 and WP_055086693.1)

47. 3-hydroxy-myristoyl-ACP synthesis
   Dodecanoyl-ACP (n-C12:0ACP) + 2 H+ + Malonyl-[acyl-carrier protein] + Nicotinamide adenine dinucleotide phosphate - reduced => (R)-3-Hydroxytetradecanoyl-[acyl-carrier protein] + Acyl carrier protein + CO2 + Nicotinamide adenine dinucleotide phosphate  (cytosol)
   Genes: (WP_055082970.1 and WP_055086693.1) or (WP_055086684.1 and WP_055086693.1) or (WP_055082439.1 and WP_055085696.1 and WP_055086192.1) or (WP_055085696.1 and WP_055086192.1 and WP_055087088.1)

48. Beta-ketoacyl-ACP synthase (2), EC 2.3.1.180
   Acetyl-CoA + H+ + Malonyl-[acyl-carrier protein] => Acetoacetyl-ACP + CO2 + Coenzyme A  (cytosol)
   Genes: WP_055085696.1 or WP_055086192.1 or (WP_055085696.1 and WP_055086192.1)

49. Malonyl-ACP decarboxylase, EC 4.1.1.87
   H+ + Malonyl-[acyl-carrier protein] => Acetyl-ACP + CO2  (cytosol)
   Genes: WP_055082970.1 or WP_055085696.1 or WP_055086192.1

50. Acetyl-CoA C-acyltransferase (decanoyl-CoA) (r), EC 2.3.1.9
   3-Oxododecanoyl-CoA + Coenzyme A => Acetyl-CoA + Decanoyl-CoA (n-C10:0CoA)  (cytosol)
   Genes: WP_055085936.1

51. CDP-Diacylglycerol pyrophostatase (Ecoli)
   H2O + 0.02 CDPdiacylglycerol (E coli) => CMP + 2 H+ + 0.02 Phosphatidate (E.coli)  (cytosol)

52. CDP-Diacylglycerol synthetase (Ecoli)
   CTP + H+ + 0.02 Phosphatidate (E.coli) <=> Diphosphate + 0.02 CDPdiacylglycerol (E coli)  (cytosol)
   Genes: WP_055087262.1

53. 3-hydroxyacyl-CoA dehydrogenase (3-oxododecanoyl-CoA), EC 1.1.1.35
   3-Oxododecanoyl-CoA + H+ + Nicotinamide adenine dinucleotide - reduced <=> (S)-3-Hydroxydodecanoyl-CoA + Nicotinamide adenine dinucleotide  (cytosol)
   Genes: WP_055085296.1

54. 3-hydroxyacyl-CoA dehydrogenase (3-oxododecanoyl-CoA), EC 1.1.1.35
   (S)-3-Hydroxydodecanoyl-CoA + Nicotinamide adenine dinucleotide => 3-Oxododecanoyl-CoA + H+ + Nicotinamide adenine dinucleotide - reduced  (cytosol)
   Genes: WP_055081865.1 or WP_083480966.1

55. 3-hydroxyacyl-CoA dehydrogenase (3-oxooctadecanoyl-CoA), peroxisomal, EC 1.1.1.35
   3-Oxooctadecanoyl-CoA + H+ + Nicotinamide adenine dinucleotide - reduced <=> (S)-3-Hydroxyoctadecanoyl-CoA + Nicotinamide adenine dinucleotide  (cytosol)
   Genes: WP_055085296.1

56. 3-hydroxyacyl-CoA dehydrogenase (3-oxooctadecanoyl-CoA), EC 1.1.1.35
   (S)-3-Hydroxyoctadecanoyl-CoA + Nicotinamide adenine dinucleotide => 3-Oxooctadecanoyl-CoA + H+ + Nicotinamide adenine dinucleotide - reduced  (cytosol)
   Genes: WP_083480966.1

Subsystem: Membrane Lipid Metabolism